Pyrimidine biosynthesis in Fastidiosipila sanguinis CCUG 47711

Genome GCF_002998295.1 (Clostridia); 2 of 10 orthologous groups present.

- Adk, Adenylate kinase (COG0563; EC 2.7.4.3): C5Q98_RS01350 (WP_106011951.1, 212 aa)
  AMP + ATP = 2 ADP
- PyrH, Uridylate kinase (COG0528; EC 2.7.4.22): C5Q98_RS02570 (WP_106012167.1, 237 aa)
  UMP + ATP = UDP + ADP
Not found in this genome: PyrB (COG0540), PyrC (COG0418), AllB (COG0044), PyrD (COG0167), PyrE (COG0461), PyrF (COG0284), Ndk (COG0105), PyrG (COG0504)
